Organism: Triticum turgidum
Source: MapMan bin assignment (PLAZA 5.0)

Genes assigned to this bin (2):
- TRITD5Av1G014320
- TRITD5Bv1G013500

MapMan bin: RNA processing > organelle machinery > RNA modification > tRNA modification > GTPase (TrmE)
Identifier: 16.11.3.1.2
Parent bin: RNA processing > organelle machinery > RNA modification > tRNA modification
